Organism: Lotus japonicus
Source: MapMan bin assignment (PLAZA 5.0)

Genes assigned to this bin (3):
- Lj4g0007163
- Lj6g0006503
- Lj2g0024327

MapMan bin: Cellular respiration > glycolysis > cytosolic glycolysis > glyceraldehyde 3-phosphate dehydrogenase activities > NAD-dependent glyceraldehyde 3-phosphate dehydrogenase
Identifier: 2.1.1.4.1
Parent bin: Cellular respiration > glycolysis > cytosolic glycolysis > glyceraldehyde 3-phosphate dehydrogenase activities
